Pyridoxine 5'-phosphate biosynthesis in Nocardioides caeni

Class: Cofactor biosynthesis. Proteins placed by automatic annotation (unreviewed entries).

Sub-pathway: pyridoxine 5'-phosphate from D-erythrose 4-phosphate
Step 3 of 5: phosphoserine transaminase (EC 2.6.1.52). Genes: serC (E9934_12590, A0A4V4HJX2)
  O-phospho-L-serine + 2-oxoglutarate = 3-phosphooxypyruvate + L-glutamate [RHEA:14329]
  4-(phosphooxy)-L-threonine + 2-oxoglutarate = (R)-3-hydroxy-2-oxo-4-phosphooxybutanoate + L-glutamate [RHEA:16573]
